Organism: Ameiurus melas. Proteins placed by automatic annotation (unreviewed entries).

Other members. Genes: AMELA_G00114590 (A0A7J6AR27), AMELA_G00054760 (A0A7J6B6V5)

Pathway: sulfate assimilation (sulfur metabolism) in Ameiurus melas.
